CDP-diacylglycerol biosynthesis in Planococcus koreensis

Class: Phospholipid metabolism. Proteins placed by automatic annotation (unreviewed entries).

Sub-pathway: CDP-diacylglycerol from sn-glycerol 3-phosphate
Step 3 of 3: phosphatidate cytidylyltransferase (EC 2.7.7.41). Genes: HNQ44_000325 (A0A7W8CP33)
  a 1,2-diacyl-sn-glycero-3-phosphate + CTP + H(+) = a CDP-1,2-diacyl-sn-glycerol + diphosphate [RHEA:16229]
